L-lysine biosynthesis via DAP pathway in Aquicoccus porphyridii

Class: Amino-acid biosynthesis. Proteins placed by automatic annotation (unreviewed entries).

Sub-pathway: (S)-tetrahydrodipicolinate from L-aspartate
Step 1 of 4: aspartate kinase (EC 2.7.2.4). Genes: FLO80_07700 (A0A5A9ZHH5)
  L-aspartate + ATP = 4-phospho-L-aspartate + ADP [RHEA:23776]
Step 2 of 4: aspartate-semialdehyde dehydrogenase (EC 1.2.1.11). Genes: asd (FLO80_14505, A0A5A9Z7J1)
  L-aspartate 4-semialdehyde + phosphate + NADP(+) = 4-phospho-L-aspartate + NADPH + H(+) [RHEA:24284]
Step 3 of 4: 4-hydroxy-tetrahydrodipicolinate synthase (EC 4.3.3.7). Genes: dapA (FLO80_14940, A0A5A9Z657)
  L-aspartate 4-semialdehyde + pyruvate = (2S,4S)-4-hydroxy-2,3,4,5-tetrahydrodipicolinate + H2O + H(+) [RHEA:34171]
Step 4 of 4: 4-hydroxy-tetrahydrodipicolinate reductase (EC 1.17.1.8). Genes: dapB (FLO80_13615, A0A5A9Z7Z1)
  (S)-2,3,4,5-tetrahydrodipicolinate + NADP(+) + H2O = (2S,4S)-4-hydroxy-2,3,4,5-tetrahydrodipicolinate + NADPH + H(+) [RHEA:35331]
  (S)-2,3,4,5-tetrahydrodipicolinate + NAD(+) + H2O = (2S,4S)-4-hydroxy-2,3,4,5-tetrahydrodipicolinate + NADH + H(+) [RHEA:35323]

Sub-pathway: LL-2,6-diaminopimelate from (S)-tetrahydrodipicolinate (succinylase route)
Step 1 of 3: 2,3,4,5-tetrahydropyridine-2,6-dicarboxylate N-succinyltransferase (EC 2.3.1.117). Genes: dapD (FLO80_06025, A0A5A9ZKK7)
  (S)-2,3,4,5-tetrahydrodipicolinate + succinyl-CoA + H2O = (S)-2-succinylamino-6-oxoheptanedioate + CoA [RHEA:17325]
Step 3 of 3: succinyl-diaminopimelate desuccinylase (EC 3.5.1.18). Genes: dapE (FLO80_14845, A0A5A9Z692)
  N-succinyl-(2S,6S)-2,6-diaminopimelate + H2O = (2S,6S)-2,6-diaminopimelate + succinate [RHEA:22608]

Sub-pathway: DL-2,6-diaminopimelate from LL-2,6-diaminopimelate
Step 1 of 1: diaminopimelate epimerase (EC 5.1.1.7). Genes: dapF (FLO80_06960, A0A5A9ZLG8)
  (2S,6S)-2,6-diaminopimelate = meso-2,6-diaminopimelate [RHEA:15393]

Sub-pathway: L-lysine from DL-2,6-diaminopimelate
Step 1 of 1: diaminopimelate decarboxylase (EC 4.1.1.20). Genes: lysA (FLO80_15335, A0A5A9Z5G0)
  meso-2,6-diaminopimelate + H(+) = L-lysine + CO2 [RHEA:15101]
